# Porphyrin metabolism - Schizophyllum commune
KEGG pathway scm00860
Organism: Schizophyllum commune (Eukaryotes > Fungi > Basidiomycetes > Agaricomycetes)
The steps and any description are KEGG's general ones. This genome's genes are matched to them by orthology.
Class: Metabolism > Metabolism of cofactors and vitamins

Porphyrins are a group of chemical compounds with the backbone ring structure consisting of four linked pyrrole units. Metal complexes of porphyrins, as well as those of corrinoids with the one-carbon shorter ring structure, play important biological roles. They include iron-containing heme, magnesium-containing chlorophyll, nickel-containing coenzyme F430 and cobalt-containing cobamide (such as vitamin B12 coenzyme) as shown in this map.

Heme biosynthesis, animals and fungi, glycine => heme (module M00868, complete in this genome):
Step 1: Glycine => 5-Aminolevulinate. Succinyl-CoA + Glycine <=> 5-Aminolevulinate + CoA + CO2 (R00830, EC 2.3.1.37). Catalysed by 5-aminolevulinate synthase: SCHCODRAFT_02623956 (SCHCO_02623956).
Step 2: 5-Aminolevulinate => Porphobilinogen. 2 5-Aminolevulinate <=> Porphobilinogen + 2 H2O (R00036, EC 4.2.1.24). Catalysed by porphobilinogen synthase: SCHCODRAFT_02585770 (SCHCO_02585770).
Step 3: Porphobilinogen => Hydroxymethylbilane. 4 Porphobilinogen + H2O <=> Hydroxymethylbilane + 4 Ammonia (R00084, EC 2.5.1.61). Catalysed by hydroxymethylbilane synthase: SCHCODRAFT_02140623 (SCHCO_02140623).
Step 4: Hydroxymethylbilane => Uroporphyrinogen III. Hydroxymethylbilane <=> Uroporphyrinogen III + H2O (R03165, EC 4.2.1.75). Catalysed by uroporphyrinogen-III synthase: SCHCODRAFT_02564554 (SCHCO_02564554).
Step 5: Uroporphyrinogen III => Coproporphyrinogen III. Uroporphyrinogen III <=> Coproporphyrinogen III + 4 CO2 (R03197, EC 4.1.1.37). Catalysed by uroporphyrinogen decarboxylase: SCHCODRAFT_02624264 (SCHCO_02624264).
Step 6: Coproporphyrinogen III => Protoporphyrinogen IX. Coproporphyrinogen III + Oxygen <=> Protoporphyrinogen IX + 2 CO2 + 2 H2O (R03220, EC 1.3.3.3). Catalysed by coproporphyrinogen III oxidase: SCHCODRAFT_02618843 (SCHCO_02618843).
Step 7: Protoporphyrinogen IX => Protoporphyrin. Protoporphyrinogen IX + 3 Oxygen <=> Protoporphyrin + 3 Hydrogen peroxide (R03222, EC 1.3.3.4). Catalysed by protoporphyrinogen/coproporphyrinogen III oxidase: SCHCODRAFT_02525011 (SCHCO_02525011).
Step 8: Protoporphyrin => Heme. Protoporphyrin + Fe2+ <=> Heme + 2 H+ (R00310, EC 4.98.1.1). Catalysed by protoporphyrin/coproporphyrin ferrochelatase: SCHCODRAFT_02634259 (SCHCO_02634259).

Heme biosynthesis, bacteria, glutamyl-tRNA => coproporphyrin III => heme (module M00926, partly present):
Step 1: L-Glutamyl-tRNA(Glu) => (S)-4-Amino-5-oxopentanoate. Reaction R04109. No gene is listed for this step.
Step 2: (S)-4-Amino-5-oxopentanoate => 5-Aminolevulinate. Reaction R02272. No gene is listed for this step.
Step 3: 5-Aminolevulinate => Porphobilinogen. Reaction R00036 (SCHCODRAFT_02585770), as in step 2 of module M00868.
Step 4: Porphobilinogen => Hydroxymethylbilane. Reaction R00084 (SCHCODRAFT_02140623), as in step 3 of module M00868.
Step 5: Hydroxymethylbilane => Uroporphyrinogen III. Reaction R03165 (SCHCODRAFT_02564554), as in step 4 of module M00868.
Step 6: Uroporphyrinogen III => Coproporphyrinogen III. Reaction R03197 (SCHCODRAFT_02624264), as in step 5 of module M00868.
Step 7: Coproporphyrinogen III => Coproporphyrin III. Coproporphyrinogen III + 3 Oxygen <=> Coproporphyrin III + 3 Hydrogen peroxide (R04178, EC 1.3.3.15). Catalysed by protoporphyrinogen/coproporphyrinogen III oxidase: SCHCODRAFT_02525011.
Step 8: Coproporphyrin III => Fe-coproporphyrin III. Fe-coproporphyrin III + 2 H+ <=> Coproporphyrin III + Fe2+ (R11329, EC 4.99.1.9). Catalysed by protoporphyrin/coproporphyrin ferrochelatase: SCHCODRAFT_02634259.
Step 9: Fe-coproporphyrin III => Heme. Reaction R11522. No gene is listed for this step.

Siroheme biosynthesis, glutamyl-tRNA => siroheme (module M00846, partly present):
Step 1: L-Glutamyl-tRNA(Glu) => (S)-4-Amino-5-oxopentanoate. Reaction R04109. No gene is listed for this step.
Step 2: (S)-4-Amino-5-oxopentanoate => 5-Aminolevulinate. Reaction R02272. No gene is listed for this step.
Step 3: 5-Aminolevulinate => Porphobilinogen. Reaction R00036 (SCHCODRAFT_02585770), as in step 2 of module M00868.
Step 4: Porphobilinogen => Hydroxymethylbilane. Reaction R00084 (SCHCODRAFT_02140623), as in step 3 of module M00868.
Step 5: Hydroxymethylbilane => Uroporphyrinogen III. Reaction R03165 (SCHCODRAFT_02564554), as in step 4 of module M00868.
Step 6: Uroporphyrinogen III => Precorrin 2. Reaction R03194. No gene is listed for this step.
Step 7: Precorrin 2 => Sirohydrochlorin. Precorrin 2 + NAD+ <=> Sirohydrochlorin + NADH + H+ (R03947, EC 1.3.1.76). Catalysed by precorrin-2 dehydrogenase / sirohydrochlorin ferrochelatase: SCHCODRAFT_02607604 (SCHCO_02607604).
Step 8: Sirohydrochlorin => Siroheme. Siroheme + 2 H+ <=> Fe2+ + Sirohydrochlorin (R02864, EC 4.99.1.4). Catalysed by precorrin-2 dehydrogenase / sirohydrochlorin ferrochelatase: SCHCODRAFT_02607604.

Further reactions:
- L-Glutamate => L-Glutamyl-tRNA(Glu). tRNA(Glu) + L-Glutamate + ATP <=> L-Glutamyl-tRNA(Glu) + Diphosphate + AMP (R05578, EC 6.1.1.17). Catalysed by glutamyl-tRNA synthetase: SCHCODRAFT_02615181 (SCHCO_02615181), SCHCODRAFT_02671445 (SCHCO_02671445).
- Uroporphyrinogen I => Coproporphyrinogen I. Uroporphyrinogen I <=> Coproporphyrinogen I + 4 CO2 (R04972, EC 4.1.1.37). Catalysed by uroporphyrinogen decarboxylase: SCHCODRAFT_02624264.
- Fe2+ => Fe3+. Oxygen + 4 Fe2+ + 4 H+ <=> 4 Fe3+ + 2 H2O (R00078, EC 1.16.3.1). Catalysed by frataxin: SCHCODRAFT_02490619 (SCHCO_02490619).
- Heme => Heme O. Heme + H2O + trans,trans-Farnesyl diphosphate <=> Heme O + Diphosphate (R07411, EC 2.5.1.141). Catalysed by heme o synthase: SCHCODRAFT_02622105 (SCHCO_02622105).
- Heme O => Heme A. Heme O + H2O + 2 Acceptor <=> Heme A + 2 Reduced acceptor (R07412, EC 1.17.99.9). Catalysed by heme a synthase: SCHCODRAFT_02700734 (SCHCO_02700734).
- Heme => Biliverdin + Fe2+. Heme + 6 Reduced ferredoxin + 3 Oxygen + 6 H+ <=> Biliverdin + Fe2+ + CO + 6 Oxidized ferredoxin + 3 H2O (R11579, EC 1.14.15.20). Catalysed by heme oxygenase (biliverdin-producing, ferredoxin): SCHCODRAFT_02616941 (SCHCO_02616941).

Modules complete in this genome:
- Heme biosynthesis, animals and fungi, glycine => heme (M00868)
